MapMan bin: Protein modification > phosphorylation > STE protein kinase superfamily > protein kinase (MAP3K-MEKK)
Species: Marchantia polymorpha
Database: MapMan bin assignment (MapMan store resource 538)
Identifier: 18.4.2.2
Parent bin: Protein modification > phosphorylation > STE protein kinase superfamily

Genes assigned to this bin (5):
mapoly0003s0063, mapoly0024s0060, mapoly0085s0091, mapoly0120s0014, mapoly0140s0044
